16bestgem Pylaiella littoralis: D-myo-inositol (1,3,4)-trisphosphate biosynthesis
Organism: Pylaiella littoralis
3 reactions and 11 genes.

1. inositol-1,4,5-trisphosphate 3-kinase
   D-myo-inositol (1,4,5)-trisphosphate + ATP => H+ + D-myo-inositol (1,3,4,5)-tetrakisphosphate + ADP  (cytosol)
   Genes: P_littoralis_Contig29_95_3

2. D-myo-Inositol 1,3,4,5-tetrakisphosphate 3-phosphohydrolase
   D-myo-inositol (1,3,4,5)-tetrakisphosphate + H2O => D-myo-inositol (1,4,5)-trisphosphate + phosphate  (cytosol)
   Genes: (P_littoralis_Contig484_14_6) or (P_littoralis_Contig218_88_1) or (P_littoralis_Contig168_78_4)

3. inositol-1,3,4,5-tetrakisphosphate 5-phosphatase
   D-myo-inositol (1,3,4,5)-tetrakisphosphate + H2O => D-myo-inositol (1,3,4)-trisphosphate + phosphate  (cytosol)
   Genes: (P_littoralis_Contig217_77_2) or (P_littoralis_Contig8_125_1) or (P_littoralis_Contig705_13_10) or (P_littoralis_Contig339_43_2 and P_littoralis_Contig8_125_1) or (P_littoralis_Contig537_9_3) or (P_littoralis_Contig339_43_2) or (P_littoralis_Contig632_27_1) or (P_littoralis_Contig233_55_1)

Genes: P_littoralis_Contig29_95_3, P_littoralis_Contig484_14_6, P_littoralis_Contig218_88_1, P_littoralis_Contig168_78_4, P_littoralis_Contig217_77_2, P_littoralis_Contig8_125_1, P_littoralis_Contig705_13_10, P_littoralis_Contig339_43_2, P_littoralis_Contig537_9_3, P_littoralis_Contig632_27_1, P_littoralis_Contig233_55_1